# Multi-process regulation > circadian clock system > morning element regulation > repression factor (TZP)

Organism: Glycine max
Source: MapMan bin assignment (PLAZA 5.0)

Genes assigned to this bin (3):
- LOC100811424 (uncharacterized LOC100811424)
- LOC100799306 (uncharacterized LOC100799306)
- LOC100798639 (uncharacterized LOC100798639)

Identifier: 27.1.5.4
Parent bin: Multi-process regulation > circadian clock system > morning element regulation
